Path2Models BMID000000142142: Peptidoglycan biosynthesis
Organism: Polaribacter sp. MED152
14 reactions and 10 genes.
The model assigns no subsystems; reactions are grouped by the KEGG pathway of their KEGG reaction, so a group may be only a fragment of its pathway. Arrows are two-way because the pipeline did not curate directions.

- H(+) + UDP-N-acetylmuramoyl-L-alanyl-D-glutamyl-6-carboxy-L-lysyl-D-alanyl-D-alanine + ADP + phosphate ⇌ UDP-N-acetylmuramoyl-L-alanyl-D-gamma-glutamyl-meso-2,6-diaminoheptanedioate(4-) + ATP + D-alanyl-D-alanine in the intracellular. UDP-N-acetylmuramoyl-L-alanyl-D-glutamyl-meso-2,6-diaminoheptanedioate:D-alanyl-D-alanine ligase(ADP-forming) (EC 6.3.2.10, 6.3.2.15), encoded by MED152_05570. KEGG R04617.
- H(+) + D-alanyl-D-alanine + ADP + phosphate ⇌ 2 D-alanine zwitterion + ATP in the intracellular. D-alanine:D-alanine ligase (ADP-forming) (EC 6.3.2.4), encoded by MED152_12889. KEGG R01150.
- H(+) + ADP + UDP-N-acetyl-alpha-D-muramoyl-L-alanyl-gamma-D-glutamyl-L-lysyl-D-alanyl-D-alanine + phosphate ⇌ ATP + D-alanyl-D-alanine + UDP-N-acetylmuramoyl-L-alanyl-D-gamma-glutamyl-L-lysine(3-) in the intracellular. UDP-N-acetylmuramoyl-L-alanyl-D-glutamyl-L-lysine:alanyl-D-alanine ligase (ADP-forming) (EC 6.3.2.10), encoded by MED152_05570. KEGG R04573.
- H(+) + UDP-N-acetylmuramoyl-L-alanyl-D-gamma-glutamyl-meso-2,6-diaminoheptanedioate(4-) + ADP + phosphate ⇌ ATP + meso-2,6-diaminopimelic acid dizwitterion + UDP-N-acetylmuramoyl-L-alanyl-D-glutamate(4-) in the intracellular. UDP-N-acetylmuramoyl-L-alanyl-D-glutamate:(L)-meso-2,6-diaminoheptanedioate gamma-ligase (ADP-forming) (EC 6.3.2.13), encoded by MED152_06465. KEGG R02788.
- H(+) + ADP + phosphate + UDP-N-acetylmuramoyl-L-alanyl-D-glutamate(4-) ⇌ UDP-N-acetylmuramoyl-L-alaninate(3-) + ATP + D-glutamate in the intracellular. UDP-N-acetylmuramoyl-L-alanine:D-glutamate ligase(ADP-forming) (EC 6.3.2.9), encoded by MED152_06455. KEGG R02783.
- H(+) + UDP-N-acetylmuramoyl-L-alaninate(3-) + ADP + phosphate ⇌ ATP + L-alanine zwitterion + UDP-N-acetyl-alpha-D-muramate in the intracellular. UDP-N-acetylmuramate:L-alanine ligase (ADP-forming) (EC 6.3.2.8), encoded by MED152_06440. KEGG R03193.
- H(+) + NADH(2-) + UDP-N-acetyl-3-O-(1-carboxylatovinyl)-alpha-D-glucosamine ⇌ UDP-N-acetyl-alpha-D-muramate + NAD(+) in the intracellular. UDP-N-acetylmuramate:NADP+ oxidoreductase (EC 1.1.1.158), encoded by MED152_03780. KEGG R03191.
- H(+) + UDP-N-acetyl-3-O-(1-carboxylatovinyl)-alpha-D-glucosamine + NADPH ⇌ NADP(+) + UDP-N-acetyl-alpha-D-muramate in the intracellular. UDP-N-acetylmuramate:NADP+ oxidoreductase (EC 1.1.1.158), encoded by MED152_03780. KEGG R03192.
- H2O + Undecaprenyl diphosphate ⇌ H(+) + ditrans,octacis-undecaprenyl phosphate + phosphate in the intracellular. undecaprenyl-diphosphate phosphohydrolase (EC 3.6.1.27), encoded by MED152_09690. KEGG R05627.
- undecaprenyldiphosphonato-N-acetylmuramoyl-L-alanyl-D-gamma-glutamyl-L-lysyl-D-alanyl-D-alanine + UMP(2-) ⇌ UDP-N-acetyl-alpha-D-muramoyl-L-alanyl-gamma-D-glutamyl-L-lysyl-D-alanyl-D-alanine + ditrans,octacis-undecaprenyl phosphate in the intracellular. UDPMurAc(oyl-L-Ala-D-gamma-Glu-L-Lys-D-Ala-D-Ala):undecaprenyl-phosphate phospho-N-acetylmuramoyl-pentapeptide-transferase (EC 2.7.8.13), encoded by MED152_06460. KEGG R05629.
- UDP-N-acetylmuramoyl-L-alanyl-D-glutamyl-6-carboxy-L-lysyl-D-alanyl-D-alanine + ditrans,octacis-undecaprenyl phosphate ⇌ N-acetylmuramoyl-L-alanyl-D-glutamyl-meso-2,6-diaminopimelyl-D-alanyl-D-alanine-diphosphoundecaprenol + UMP(2-) in the intracellular. UDP-N-acetylmuramoyl-L-alanyl-gamma-D-glutamyl-meso-2,6-diaminopimeloyl-D-alanyl-D-alanine:undecaprenyl-phosphate phospho-N-acetylmuramoyl-pentapeptide-transferase (EC 2.7.8.13), encoded by MED152_06460. KEGG R05630.
- H(+) + N-acetylmuramoyl-L-alanyl-D-glutamyl-meso-2,6-diaminopimelyl-D-alanyl-D-alanine-diphosphoundecaprenyl-N-acetylglucosamine + UDP ⇌ N-acetylmuramoyl-L-alanyl-D-glutamyl-meso-2,6-diaminopimelyl-D-alanyl-D-alanine-diphosphoundecaprenol + UDP-N-acetyl-alpha-D-glucosamine(2-) in the intracellular. UDP-N-acetyl-D-glucosamine:undecaprenyl-diphospho-N-acetylmuramoyl-L-alanyl-gamma-D-glutamyl-meso-2,6-diaminopimeloyl-D-alanyl-D-alanine 4-beta-N-acetylglucosaminlytransferase (EC 2.4.1.227), encoded by MED152_06445. KEGG R05032, R06174.
- UDP-N-acetyl-alpha-D-glucosamine(2-) + phosphoenolpyruvate ⇌ UDP-N-acetyl-3-O-(1-carboxylatovinyl)-alpha-D-glucosamine + phosphate in the intracellular. Phosphoenolpyruvate:UDP-N-acetyl-D-glucosamine 1-carboxyvinyl-transferase (EC 2.5.1.7), encoded by MED152_01625. KEGG R00660.
- H(+) + undecaprenyldiphosphonato-N-acetyl-(N-acetylglucosaminyl)muramoyl-L-alanyl-gamma-D-glutamyl-L-lysyl-D-alanyl-D-alanine + UDP ⇌ undecaprenyldiphosphonato-N-acetylmuramoyl-L-alanyl-D-gamma-glutamyl-L-lysyl-D-alanyl-D-alanine + UDP-N-acetyl-alpha-D-glucosamine(2-) in the intracellular. UDP-N-acetyl-D-glucosamine:N-acetyl-alpha-D-muramyl(oyl-L-Ala-gamma-D-Glu-L-Lys-D-Ala-D-Ala)-diphosphoundecaprenol 4-beta-N-acetylglucosaminlytransferase (EC 2.4.1.227), encoded by MED152_06445. KEGG R05662, R06173.